ecModel_batch_improved (Yeast-Species-GEMs, ec_Naumovozyma_castellii_GEM): Amino sugar and nucleotide sugar metabolism
Organism: Naumovozyma castellii
43 reactions and 24 genes.

- ATP + D-galactose => ADP + alpha-D-galactose 1-phosphate + H+ in the cytoplasm. galactokinase (EC 2.7.1.6), encoded by G0V7Y0_NAUCC or NCAS0E01660 [G0VFH0_NAUCC].
- alpha-D-galactose 1-phosphate + H+ + UTP + 2.8144e-07 prot_G0VFH2 => diphosphate + UDP-D-galactose in the cytoplasm. galactose-1-phosphate uridylyltransferase (No1), encoded by NCAS0E01680 [G0VFH2_NAUCC].
- UDP-D-galactose => UDP-D-glucose in the cytoplasm. UDPglucose 4-epimerase (reversible) (EC 5.1.3.2, 5.1.3.3), encoded by G0VFH1_NAUCC.
- UDP-D-glucose => UDP-D-galactose in the cytoplasm. UDPglucose 4-epimerase (EC 5.1.3.2, 5.1.3.3), encoded by G0VFH1_NAUCC.
- D-glucose 1-phosphate + UDP-D-galactose + 2.8144e-07 prot_G0VFH2 => alpha-D-galactose 1-phosphate + UDP-D-glucose in the cytoplasm. UDPglucose--hexose-1-phosphate uridylyltransferase (reversible) (No1), encoded by NCAS0E01680 [G0VFH2_NAUCC].
- alpha-D-galactose 1-phosphate + UDP-D-glucose + 2.8144e-07 prot_G0VFH2 => D-glucose 1-phosphate + UDP-D-galactose in the cytoplasm. UDPglucose--hexose-1-phosphate uridylyltransferase (No1), encoded by NCAS0E01680 [G0VFH2_NAUCC].
- D-glucose 1-phosphate => D-glucose 6-phosphate in the cytoplasm. phosphoglucomutase (reversible) (EC 5.4.2.2), encoded by G0VGL0_NAUCC or G0V6A1_NAUCC.
- D-glucose 6-phosphate => D-glucose 1-phosphate in the cytoplasm. phosphoglucomutase (EC 5.4.2.2), encoded by G0VGL0_NAUCC or G0V6A1_NAUCC.
- D-glucose 1-phosphate + H+ + UTP + 6.9444e-06 prot_G0V8L6 => diphosphate + UDP-D-glucose in the cytoplasm. UTP-glucose-1-phosphate uridylyltransferase (No1), encoded by NCAS0A12570 [G0V8L6_NAUCC].
- diphosphate + UDP-D-glucose + 4.3745e-05 prot_G0V8L6 => D-glucose 1-phosphate + H+ + UTP in the cytoplasm. UTP-glucose-1-phosphate uridylyltransferase (reversible) (No1), encoded by NCAS0A12570 [G0V8L6_NAUCC].
- H+ + N-acetyl-alpha-D-glucosamine 1-phosphate + UTP => diphosphate + UDP-N-acetyl-alpha-D-glucosamine in the cytoplasm. UDP-N-acetylglucosamine diphosphorylase (EC 2.7.7.23), encoded by G0V9R0_NAUCC.
- diphosphate + UDP-N-acetyl-alpha-D-glucosamine => H+ + N-acetyl-alpha-D-glucosamine 1-phosphate + UTP in the cytoplasm. UDP-N-acetylglucosamine diphosphorylase (reversible) (EC 2.7.7.23), encoded by G0V9R0_NAUCC.
- N-acetyl-alpha-D-glucosamine 1-phosphate + 9.4482e-05 prot_G0VG84 => N-acetyl-D-glucosamine 6-phosphate in the cytoplasm. phosphoacetylglucosamine mutase (reversible) (No1), encoded by G0VG84_NAUCC.
- N-acetyl-D-glucosamine 6-phosphate + 9.4482e-05 prot_G0VG84 => N-acetyl-alpha-D-glucosamine 1-phosphate in the cytoplasm. phosphoacetylglucosamine mutase (No1), encoded by G0VG84_NAUCC.
- coenzyme A + H+ + N-acetyl-D-glucosamine 6-phosphate + 7.3099e-06 prot_G0VD22 => acetyl-CoA + alpha-D-glucosamine 6-phosphate in the cytoplasm. N-acetylglucosamine-6-phosphate synthase (reversible) (No1), encoded by G0VD22_NAUCC.
- acetyl-CoA + alpha-D-glucosamine 6-phosphate + 7.3099e-06 prot_G0VD22 => coenzyme A + H+ + N-acetyl-D-glucosamine 6-phosphate in the cytoplasm. N-acetylglucosamine-6-phosphate synthase (No1), encoded by G0VD22_NAUCC.
- alpha-D-glucosamine 6-phosphate + 9.4482e-05 prot_G0VG84 => alpha-D-glucosamine 1-phosphate in the cytoplasm. phosphoglucosamine mutase (reversible) (No1), encoded by G0VG84_NAUCC.
- alpha-D-glucosamine 1-phosphate + 9.4482e-05 prot_G0VG84 => alpha-D-glucosamine 6-phosphate in the cytoplasm. phosphoglucosamine mutase (No1), encoded by G0VG84_NAUCC.
- UDP-N-acetyl-alpha-D-glucosamine => pmet_r_0272 in the cytoplasm. chitin synthase (arm), encoded by G0V7Y4_NAUCC or G0VI26_NAUCC.
- pmet_r_0272 + 6.8477e-07 prot_G0V7Y4 => chitin + H+ + UDP in the cytoplasm. chitin synthase (No1), encoded by G0V7Y4_NAUCC.
- chitin [cytoplasm] + H2O [cytoplasm] => acetate [cytoplasm] + chitosan [cell envelope] + H+ [cytoplasm]. chitin deacetylase (EC 3.5.1.41), encoded by NCAS0A05950 [G0V6Q7_NAUCC].
- pmet_r_0272 + 6.8477e-07 prot_G0VI26 => chitin + H+ + UDP in the cytoplasm. chitin synthase (No2), encoded by G0VI26_NAUCC.
- D-glucose 6-phosphate + 2.7778e-07 prot_G0VBH6 => D-fructose 6-phosphate in the cytoplasm. glucose-6-phosphate isomerase (No1), encoded by G0VBH6_NAUCC.
- D-fructose 6-phosphate + L-glutamine => alpha-D-glucosamine 6-phosphate + L-glutamate in the cytoplasm. glutamine-fructose-6-phosphate transaminase (EC 2.6.1.16), encoded by G0V6N7_NAUCC.
- D-fructose 6-phosphate + 4.2735e-07 prot_G0VBH6 => D-glucose 6-phosphate in the cytoplasm. glucose-6-phosphate isomerase (reversible) (No1), encoded by G0VBH6_NAUCC.
- D-fructose 6-phosphate + 1.9701e-06 prot_G0V782 => D-mannose 6-phosphate in the cytoplasm. mannose-6-phosphate isomerase (reversible) (No1), encoded by G0V782_NAUCC.
- D-mannose 6-phosphate + 1.3889e-05 prot_G0V782 => D-fructose 6-phosphate in the cytoplasm. mannose-6-phosphate isomerase (No1), encoded by G0V782_NAUCC.
- D-mannose 6-phosphate + 2.775e-05 prot_G0VFF5 => D-mannose 1-phosphate in the cytoplasm. phosphomannomutase (reversible) (No1), encoded by G0VFF5_NAUCC.
- D-mannose 1-phosphate + GTP + H+ => diphosphate + GDP-alpha-D-mannose in the cytoplasm. mannose-1-phosphate guanylyltransferase (EC 2.7.7.13), encoded by NCAS0J01350 [G0VKS6_NAUCC] or NCAS0J01350 [G0VKS6_NAUCC].
- D-mannose 1-phosphate + 6.3131e-05 prot_G0VFF5 => D-mannose 6-phosphate in the cytoplasm. phosphomannomutase (No1), encoded by G0VFF5_NAUCC.
- ATP + D-fructose => pmet_r_0533 in the cytoplasm. hexokinase (D-fructose:ATP) (arm), encoded by Naumovozyma_castellii@Seq_1985 or G0VF23_NAUCC or G0VHB9_NAUCC.
- pmet_r_0533 + 4.9781e-06 prot_G0VF23 => ADP + D-fructose 6-phosphate + H+ in the cytoplasm. hexokinase (D-fructose:ATP) (No1), encoded by G0VF23_NAUCC.
- pmet_r_0533 + 4.9781e-06 prot_G0VHB9 => ADP + D-fructose 6-phosphate + H+ in the cytoplasm. hexokinase (D-fructose:ATP) (No2), encoded by G0VHB9_NAUCC.
- ATP + D-glucose => pmet_r_0534 in the cytoplasm. hexokinase (D-glucose:ATP) (arm), encoded by Naumovozyma_castellii@Seq_1985 or G0VF23_NAUCC or G0VHB9_NAUCC or G0VAV0_NAUCC or G0V558_NAUCC.
- 4.9781e-06 prot_G0VF23 + pmet_r_0534 => ADP + D-glucose 6-phosphate + H+ in the cytoplasm. hexokinase (D-glucose:ATP) (No1), encoded by G0VF23_NAUCC.
- 4.9781e-06 prot_G0VHB9 + pmet_r_0534 => ADP + D-glucose 6-phosphate + H+ in the cytoplasm. hexokinase (D-glucose:ATP) (No2), encoded by G0VHB9_NAUCC.
- pmet_r_0534 + 4.9781e-06 prot_G0VAV0 => ADP + D-glucose 6-phosphate + H+ in the cytoplasm. hexokinase (D-glucose:ATP) (No3), encoded by G0VAV0_NAUCC.
- pmet_r_0534 + 4.9781e-06 prot_G0V558 => ADP + D-glucose 6-phosphate + H+ in the cytoplasm. hexokinase (D-glucose:ATP) (No4), encoded by G0V558_NAUCC.
- ATP + D-mannose => pmet_r_0535 in the cytoplasm. hexokinase (D-mannose:ATP) (arm), encoded by Naumovozyma_castellii@Seq_1985 or G0VF23_NAUCC or G0VHB9_NAUCC.
- 4.9781e-06 prot_G0VF23 + pmet_r_0535 => ADP + D-mannose 6-phosphate + H+ in the cytoplasm. hexokinase (D-mannose:ATP) (No1), encoded by G0VF23_NAUCC.
- 4.9781e-06 prot_G0VHB9 + pmet_r_0535 => ADP + D-mannose 6-phosphate + H+ in the cytoplasm. hexokinase (D-mannose:ATP) (No2), encoded by G0VHB9_NAUCC.
- alpha-D-ribose 1-phosphate(2-) => ribose-5-phosphate in the cytoplasm. phosphopentomutase (EC 5.4.2.2, 5.4.2.7), encoded by G0VGL0_NAUCC or G0V6A1_NAUCC or G0VC24_NAUCC.
- ribose-5-phosphate => alpha-D-ribose 1-phosphate(2-) in the cytoplasm. phosphopentomutase (reversible) (EC 5.4.2.2, 5.4.2.7), encoded by G0VGL0_NAUCC or G0V6A1_NAUCC or G0VC24_NAUCC.